Organism: Chara braunii
Source: MapMan bin assignment (PLAZA 5.0)

Genes assigned to this bin (1):
- CBR_g54200

MapMan bin: Protein homeostasis > ubiquitin-proteasome system > ubiquitin-fold protein conjugation > Cullin-based ubiquitylation complexes > CUL4-DDB1 E3 ubiquitin ligase complexes > scaffold component CUL4
Identifier: 19.2.2.8.3.1
Parent bin: Protein homeostasis > ubiquitin-proteasome system > ubiquitin-fold protein conjugation > Cullin-based ubiquitylation complexes > CUL4-DDB1 E3 ubiquitin ligase complexes
